Organism: Marinomonas polaris DSM 16579. Proteins placed by automatic annotation (unreviewed entries).

Sub-pathway: protein N(6)-(lipoyl)lysine from lipoate
Step 1 of 2: lipoate--protein ligase (EC 6.3.1.20). Genes: SAMN02745753_04528 (A0A1M5MU77)
  L-lysyl-[lipoyl-carrier protein] + (R)-lipoate + ATP = N(6)-[(R)-lipoyl]-L-lysyl-[lipoyl-carrier protein] + AMP + diphosphate + H(+) [RHEA:49288]

Pathway: protein lipoylation via exogenous pathway (protein modification) in Marinomonas polaris DSM 16579.
